# Protein homeostasis > ubiquitin-proteasome system > ubiquitin-fold protein conjugation > Cullin-based ubiquitylation complexes > CUL4-DDB1 E3 ubiquitin ligase complexes > substrate adaptor activities > COP1-SPA substrate adaptor subcomplex > component COP1

Organism: Digitaria exilis
Source: MapMan bin assignment (PLAZA 5.0)

Genes assigned to this bin (2):
- Dexi1A01G0027990
- Dexi1B01G0027520

Identifier: 19.2.2.8.3.4.4.1
Parent bin: Protein homeostasis > ubiquitin-proteasome system > ubiquitin-fold protein conjugation > Cullin-based ubiquitylation complexes > CUL4-DDB1 E3 ubiquitin ligase complexes > substrate adaptor activities > COP1-SPA substrate adaptor subcomplex
